One carbon pool by folate - Gordonia hongkongensis
KEGG pathway ghn00670
Organism: Gordonia hongkongensis (Prokaryotes > Bacteria > Actinomycetota > Gordonia)
Genes are placed on KEGG's reference pathway by orthology. The organism may not use every step.
Class: Metabolism > Metabolism of cofactors and vitamins

Betaine biosynthesis, choline => betaine (module M00555, complete in this genome)
(1) Choline => Betaine aldehyde. Choline + Oxygen <=> Betaine aldehyde + Hydrogen peroxide (R01022, EC 1.1.3.17). Catalysed by choline oxidase: MVF96_04005.
(2) Betaine aldehyde => Betaine. Betaine aldehyde + NAD+ + H2O <=> Betaine + NADH + 2 H+ (R02565, EC 1.2.1.8). Catalysed by betaine-aldehyde dehydrogenase: MVF96_04010. Alternatively: Betaine aldehyde + NADP+ + H2O <=> Betaine + NADPH + 2 H+ (R02566, EC 1.2.1.8). Catalysed by betaine-aldehyde dehydrogenase: MVF96_04010. Alternatively: Betaine aldehyde + Oxygen + H2O <=> Betaine + Hydrogen peroxide (R08211, EC 1.1.3.17). Catalysed by choline oxidase: MVF96_04005.

Methionine degradation (module M00035, complete in this genome)
(1) L-Methionine => S-Adenosyl-L-methionine. Orthophosphate + Diphosphate + S-Adenosyl-L-methionine <=> ATP + L-Methionine + H2O (R00177, EC 2.5.1.6). Catalysed by S-adenosylmethionine synthetase: metK (MVF96_11490).
(2) S-Adenosyl-L-methionine => S-Adenosyl-L-homocysteine. S-Adenosyl-L-methionine + DNA cytosine <=> S-Adenosyl-L-homocysteine + 5-Methylcytosine in DNA (R04858, EC 2.1.1.37). Catalysed by DNA (cytosine-5)-methyltransferase 1: MVF96_13005.
(3) S-Adenosyl-L-homocysteine => L-Homocysteine. S-Adenosyl-L-homocysteine + H2O <=> Adenosine + L-Homocysteine (R00192, EC 3.13.2.1). Catalysed by adenosylhomocysteinase: ahcY (MVF96_17775).
(4) L-Serine + L-Homocysteine => L-Cystathionine. L-Serine + L-Homocysteine <=> L-Cystathionine + H2O (R01290, EC 4.2.1.22). Catalysed by cystathionine beta-synthase: MVF96_07930.

C1-unit interconversion, prokaryotes (module M00140, partly present)
(1) Tetrahydrofolate <=> 5,10-Methylenetetrahydrofolate. 5,10-Methylenetetrahydrofolate + Glycine + H2O <=> Tetrahydrofolate + L-Serine (R00945, EC 2.1.2.1). Catalysed by glycine hydroxymethyltransferase: MVF96_08110, MVF96_09385.
(2) 5,10-Methylenetetrahydrofolate <=> 5,10-Methenyltetrahydrofolate. 5,10-Methylenetetrahydrofolate + NADP+ <=> 5,10-Methenyltetrahydrofolate + NADPH (R01220, EC 1.5.1.5). Catalysed by methylenetetrahydrofolate dehydrogenase (NADP+) / methenyltetrahydrofolate cyclohydrolase: MVF96_08460.
(3) 5,10-Methenyltetrahydrofolate <=> 10-Formyltetrahydrofolate. 5,10-Methenyltetrahydrofolate + H2O <=> 10-Formyltetrahydrofolate + H+ (R01655, EC 3.5.4.9). Catalysed by methylenetetrahydrofolate dehydrogenase (NADP+) / methenyltetrahydrofolate cyclohydrolase: MVF96_08460.
(4) 10-Formyltetrahydrofolate <=> Tetrahydrofolate. Reaction R00943. No gene is listed for this step.

Further reactions
* Tetrahydrofolate + N,N-Dimethylglycine => 5,10-Methylenetetrahydrofolate + Sarcosine. N,N-Dimethylglycine + Tetrahydrofolate + Oxygen <=> Sarcosine + 5,10-Methylenetetrahydrofolate + Hydrogen peroxide (R01564, EC 1.5.3.10). Catalysed by dimethylglycine oxidase: MVF96_06420.
* 5-Methyltetrahydrofolate <=> Tetrahydrofolate. 5-Methyltetrahydrofolate + L-Homocysteine <=> Tetrahydrofolate + L-Methionine (R00946, EC 2.1.1.13). Catalysed by 5-methyltetrahydrofolate--homocysteine methyltransferase: metH (MVF96_11955).
* Tetrahydrofolate <=> 5,10-Methylenetetrahydrofolate. [Protein]-S8-aminomethyldihydrolipoyllysine + Tetrahydrofolate <=> Dihydrolipoylprotein + 5,10-Methylenetetrahydrofolate + Ammonia (R04125, EC 2.1.2.10). Catalysed by glycine cleavage system T protein (aminomethyltransferase): gcvT (MVF96_15200).
* 5,10-Methylenetetrahydrofolate <=> Dihydrofolate. dUMP + 5,10-Methylenetetrahydrofolate <=> Dihydrofolate + dTMP (R02101, EC 2.1.1.45). Catalysed by thymidylate synthase: MVF96_10665.
* Dihydrofolate <=> Tetrahydrofolate. Tetrahydrofolate + NAD+ <=> Dihydrofolate + NADH + H+ (R00936, EC 1.5.1.3). Catalysed by dihydrofolate reductase: MVF96_10670.
* Dihydrofolate <=> Tetrahydrofolate. Tetrahydrofolate + NADP+ <=> Dihydrofolate + NADPH + H+ (R00939, EC 1.5.1.3). Catalysed by dihydrofolate reductase: MVF96_10670.
* 5,10-Methylenetetrahydrofolate <=> Tetrahydrofolate. 5,10-Methylenetetrahydrofolate + dUMP + NADPH + H+ <=> Tetrahydrofolate + dTMP + NADP+ (R06613, EC 2.1.1.148). Catalysed by thymidylate synthase (FAD): thyX (MVF96_10690).
* 5,10-Methylenetetrahydrofolate => 5-Methyltetrahydrofolate. 5-Methyltetrahydrofolate + NAD+ <=> 5,10-Methylenetetrahydrofolate + NADH + H+ (R07168, EC 1.5.1.54). Catalysed by methylenetetrahydrofolate reductase (NADH): MVF96_15005.
* 5,10-Methenyltetrahydrofolate => Folinic acid. Folinic acid <=> 5,10-Methenyltetrahydrofolate + H2O (R02300, EC 2.1.2.10). Catalysed by glycine cleavage system T protein (aminomethyltransferase): gcvT.
* Folinic acid => 5,10-Methenyltetrahydrofolate. ATP + Folinic acid + H+ <=> ADP + Orthophosphate + 5,10-Methenyltetrahydrofolate (R02301, EC 6.3.3.2). Catalysed by 5-formyltetrahydrofolate cyclo-ligase: MVF96_07055.
* 5,10-Methenyltetrahydrofolate => Tetrahydrofolate. 5'-Phosphoribosylglycinamide + 5,10-Methenyltetrahydrofolate + H2O <=> 5'-Phosphoribosyl-N-formylglycinamide + Tetrahydrofolate (R04326, EC 2.1.2.2). Catalysed by phosphoribosylglycinamide formyltransferase 1: purN (MVF96_06795).
* 10-Formyltetrahydrofolate => Tetrahydrofolate. 10-Formyltetrahydrofolate + H2O <=> Formate + Tetrahydrofolate (R00944, EC 3.5.1.10). Catalysed by formyltetrahydrofolate deformylase: purU (MVF96_03710), purU (MVF96_06425).
* 10-Formyltetrahydrofolate <=> Tetrahydrofolate. 10-Formyltetrahydrofolate + 5'-Phosphoribosylglycinamide <=> Tetrahydrofolate + 5'-Phosphoribosyl-N-formylglycinamide (R04325, EC 2.1.2.2). Catalysed by phosphoribosylglycinamide formyltransferase 1: purN.
* 10-Formyltetrahydrofolate <=> Tetrahydrofolate. 10-Formyltetrahydrofolate + 1-(5'-Phosphoribosyl)-5-amino-4-imidazolecarboxamide <=> Tetrahydrofolate + 1-(5'-Phosphoribosyl)-5-formamido-4-imidazolecarboxamide (R04560, EC 2.1.2.3). Catalysed by phosphoribosylaminoimidazolecarboxamide formyltransferase / IMP cyclohydrolase: purH (MVF96_06800).
* Folate => Tetrahydrofolate. Tetrahydrofolate + 2 NAD+ <=> Folate + 2 NADH + 2 H+ (R00937, EC 1.5.1.3). Catalysed by dihydrofolate reductase: MVF96_10670.
* Folate => Tetrahydrofolate. Tetrahydrofolate + 2 NADP+ <=> Folate + 2 NADPH + 2 H+ (R00940, EC 1.5.1.3). Catalysed by dihydrofolate reductase: MVF96_10670.
* Folate <=> Dihydrofolate. Dihydrofolate + NAD+ <=> Folate + NADH + H+ (R02235, EC 1.5.1.3). Catalysed by dihydrofolate reductase: MVF96_10670.
* Folate <=> Dihydrofolate. Dihydrofolate + NADP+ <=> Folate + NADPH + H+ (R02236, EC 1.5.1.3). Catalysed by dihydrofolate reductase: MVF96_10670.

Other genes on the map
* gcvP (MVF96_13775): aminomethyl-transferring glycine dehydrogenase [K00281; EC 1.4.4.2]
* lpdA (MVF96_03550): dihydrolipoyl dehydrogenase [K00382; EC 1.8.1.4]
* gcvH (MVF96_13800): glycine cleavage system protein GcvH [K02437]

Modules complete in this genome
* Tetrahydrofolate biosynthesis, GTP => THF (M00126)
* Methionine degradation (M00035)
* Betaine biosynthesis, choline => betaine (M00555)
* Glycine cleavage system (M00621)
